Organism: Erythrobacter insulae. Proteins placed by automatic annotation (unreviewed entries).

Sub-pathway: AMP from IMP
Step 1 of 2: adenylosuccinate synthase (EC 6.3.4.4). Genes: purA (FGU71_01510, A0A547P952)
  IMP + L-aspartate + GTP = N(6)-(1,2-dicarboxyethyl)-AMP + GDP + phosphate + 2 H(+) [RHEA:15753]
Step 2 of 2: adenylosuccinate lyase (EC 4.3.2.2). Genes: FGU71_11350 (A0A547PE23)
  (2S)-2-[5-amino-1-(5-phospho-beta-D-ribosyl)imidazole-4-carboxamido]succinate = 5-amino-1-(5-phospho-beta-D-ribosyl)imidazole-4-carboxamide + fumarate [RHEA:23920]
  N(6)-(1,2-dicarboxyethyl)-AMP = fumarate + AMP [RHEA:16853]

Pathway: AMP biosynthesis via de novo pathway (purine metabolism) in Erythrobacter insulae.
